Aeromonas_bestiarum_S24_bc24_testmultiplegenomes (TheMEMOLab/SalmonMicrobialGenomeAtlas_SMGA), a genome-scale metabolic model of Aeromonas bestiarum: subsystems with one or two reactions
The model file names no subsystems; reactions are grouped by the subsystem or pathway that their identifiers have in BiGG, VMH, KEGG or MetaCyc, so a group may be only a fragment of its pathway.

- H2O + Diphosphate => H+ + 2 Phosphate in the cytosol. diphosphate phosphohydrolase (EC 3.6.1.1), encoded by Aeromonas_bestiarum_S24_bc24__testmultiplegenomes.RAST.CDS.1419 or Aeromonas_bestiarum_S24_bc24__testmultiplegenomes.RAST.CDS.2009.
Subsystem: (aminomethyl)phosphonate degradation

- H+ + 2 Fe2+ + NAD+ => 2 Iron (Fe3+) + NADH in the cytosol. Fe2 plus NAD plus oxidoreductase (EC 1.16.1.7), encoded by unknown gene.
Subsystem: iron reduction and absorption

- Pyruvate + NAD+ + CoA => CO2 + NADH + Acetyl-CoA in the cytosol. pyruvate NAD plus 2 oxidoreductase CoA acetylating (EC 1.2.1.-, 1.2.1.M10, 1.2.4.1), encoded by (Aeromonas_bestiarum_S24_bc24__testmultiplegenomes.RAST.CDS.4143 or Aeromonas_bestiarum_S24_bc24__testmultiplegenomes.RAST.CDS.1125) or Aeromonas_bestiarum_S24_bc24__testmultiplegenomes.RAST.CDS.1123 or Aeromonas_bestiarum_S24_bc24__testmultiplegenomes.RAST.CDS.1125 or Aeromonas_bestiarum_S24_bc24__testmultiplegenomes.RAST.CDS.1124.
Subsystem: pyruvate fermentation to acetate and lactate I

- Phosphate + Acetyl-CoA <=> CoA + Acetyl phosphate in the cytosol. acetyl CoA phosphate acetyltransferase (EC 2.3.1.8), encoded by Aeromonas_bestiarum_S24_bc24__testmultiplegenomes.RAST.CDS.4297.
- ATP + Acetate <=> ADP + Acetyl phosphate in the cytosol. ATP acetate phosphotransferase (EC 2.7.2.1, 2.7.2.15), encoded by Aeromonas_bestiarum_S24_bc24__testmultiplegenomes.RAST.CDS.1384 or Aeromonas_bestiarum_S24_bc24__testmultiplegenomes.RAST.CDS.4296.
Subsystem: Taurine and hypotaurine metabolism

- O2 + Hydrogen peroxide => 2 H+ + 2 Superoxide anion in the cytosol. superoxide superoxide oxidoreductase (EC 1.15.1.1), encoded by Aeromonas_bestiarum_S24_bc24__testmultiplegenomes.RAST.CDS.183 or Aeromonas_bestiarum_S24_bc24__testmultiplegenomes.RAST.CDS.3705.
Subsystem: superoxide radicals degradation

- L-Alanine <=> D-Alanine in the cytosol. alanine racemase (EC 5.1.1.1), encoded by (Aeromonas_bestiarum_S24_bc24__testmultiplegenomes.RAST.CDS.4168 or Aeromonas_bestiarum_S24_bc24__testmultiplegenomes.RAST.CDS.3208) or Aeromonas_bestiarum_S24_bc24__testmultiplegenomes.RAST.CDS.1380.
- ATP + 2 D-Alanine => H+ + ADP + Phosphate + D-Alanyl-D-alanine in the cytosol. D alanine D alanine ligase ADP forming (EC 6.3.2.4), encoded by Aeromonas_bestiarum_S24_bc24__testmultiplegenomes.RAST.CDS.2733.
Subsystem: D-Alanine metabolism

- H+ + FAD + Succinate => Fumarate + FADH2 in the cytosol. Succinate acceptor oxidoreductase (EC 1.3.99.1), encoded by Aeromonas_bestiarum_S24_bc24__testmultiplegenomes.RAST.CDS.2626 or Aeromonas_bestiarum_S24_bc24__testmultiplegenomes.RAST.CDS.2625 or Aeromonas_bestiarum_S24_bc24__testmultiplegenomes.RAST.CDS.1782 or Aeromonas_bestiarum_S24_bc24__testmultiplegenomes.RAST.CDS.1781.
- NADPH + Propenoyl-CoA <=> NADP+ + Propanoyl-CoA in the cytosol. propanoyl CoA NADP plus 2 oxidoreductase (EC 1.3.1.-, 1.3.1.84), encoded by Aeromonas_bestiarum_S24_bc24__testmultiplegenomes.RAST.CDS.522.
Subsystem: Carbon fixation pathways in prokaryotes

- H2O + L-Tryptophan => Pyruvate + Ammonium + Indole in the cytosol. L tryptophan indole lyase deaminating pyruvate forming (EC 4.1.99.1), encoded by Aeromonas_bestiarum_S24_bc24__testmultiplegenomes.RAST.CDS.2663.
- 2 Amino 3 carboxymuconate semialdehyde => H2O + Quinolinate in the cytosol. R04293, encoded by unknown gene.
Subsystem: Tryptophan metabolism

- Phosphoenolpyruvate + Dihydroxyacetone <=> Pyruvate + Dihydroxyacetone phosphate in the cytosol. Phosphoenolpyruvate glycerone phosphotransferase (EC 2.7.1.121), encoded by Aeromonas_bestiarum_S24_bc24__testmultiplegenomes.RAST.CDS.1956 or Aeromonas_bestiarum_S24_bc24__testmultiplegenomes.RAST.CDS.932 or Aeromonas_bestiarum_S24_bc24__testmultiplegenomes.RAST.CDS.932 or Aeromonas_bestiarum_S24_bc24__testmultiplegenomes.RAST.CDS.931 or Aeromonas_bestiarum_S24_bc24__testmultiplegenomes.RAST.CDS.932 or Aeromonas_bestiarum_S24_bc24__testmultiplegenomes.RAST.CDS.930 or Aeromonas_bestiarum_S24_bc24__testmultiplegenomes.RAST.CDS.932.
Subsystem: glycerol degradation V

- H2O + 1D-myo-Inositol 1-phosphate => Phosphate + Myo-Inositol in the cytosol. 1D myo Inositol 1 phosphate phosphohydrolase (EC 3.1.3.25), encoded by Aeromonas_bestiarum_S24_bc24__testmultiplegenomes.RAST.CDS.3323.
- H2O + 1D-myo-Inositol 4-phosphate => Phosphate + Myo-Inositol in the cytosol. 1D myo Inositol 4 phosphate phosphohydrolase (EC 3.1.3.25), encoded by Aeromonas_bestiarum_S24_bc24__testmultiplegenomes.RAST.CDS.3323.
Subsystem: Inositol phosphate metabolism

- ATP + CoA + Acetoacetate => H+ + Diphosphate + AMP + Acetoacetyl-CoA in the cytosol. Acetoacetate CoA ligase AMP forming (EC 6.2.1.16), encoded by (Aeromonas_bestiarum_S24_bc24__testmultiplegenomes.RAST.CDS.4250 or Aeromonas_bestiarum_S24_bc24__testmultiplegenomes.RAST.CDS.2930 or Aeromonas_bestiarum_S24_bc24__testmultiplegenomes.RAST.CDS.1775 or Aeromonas_bestiarum_S24_bc24__testmultiplegenomes.RAST.CDS.4469 or Aeromonas_bestiarum_S24_bc24__testmultiplegenomes.RAST.CDS.2592) or Aeromonas_bestiarum_S24_bc24__testmultiplegenomes.RAST.CDS.731.
- H+ + alac_S => CO2 + actn_R in the cytosol. S 2 Hydroxy 2 methyl 3 oxobutanoate carboxy lyase (EC 4.1.1.5), encoded by Aeromonas_bestiarum_S24_bc24__testmultiplegenomes.RAST.CDS.4019.
Subsystem: Butanoate metabolism

- Hydroxymethylglutaryl CoA <=> Acetyl-CoA + Acetoacetate in the cytosol. S 3 hydroxy 3 methylglutaryl CoA acetoacetate lyase acetyl CoA forming (EC 4.1.3.4), encoded by Aeromonas_bestiarum_S24_bc24__testmultiplegenomes.RAST.CDS.3071.
- NAD+ + (R)-3-Hydroxybutanoate <=> H+ + NADH + Acetoacetate in the cytosol. 3 Hydroxybutanoate NAD plus oxidoreductase (EC 1.1.1.30), encoded by Aeromonas_bestiarum_S24_bc24__testmultiplegenomes.RAST.CDS.3241.
Subsystem: Synthesis and degradation of ketone bodies

- H+ + Fumarate + Acetoacetate <=> H2O + 4 Fumarylacetoacetate in the cytosol. 4 fumarylacetoacetate fumarylhydrolase (EC 3.7.1.2), encoded by Aeromonas_bestiarum_S24_bc24__testmultiplegenomes.RAST.CDS.2405.
- O2 + Homogentisate => H+ + 4 Maleylacetoacetate in the cytosol. Homogentisate oxygen 1 2 oxidoreductase decyclizing (EC 1.13.11.5), encoded by Aeromonas_bestiarum_S24_bc24__testmultiplegenomes.RAST.CDS.2404.
Subsystem: Tyrosine metabolism

- D-Arabinose 5-phosphate <=> D-Ribulose 5-phosphate in the cytosol. D arabinose 5 phosphate aldose ketose isomerase (EC 5.3.1.13), encoded by Aeromonas_bestiarum_S24_bc24__testmultiplegenomes.RAST.CDS.1013.
Subsystem: superpathway of (Kdo)2-lipid A biosynthesis

- ATP + Sedoheptulose 7-phosphate => H+ + ADP + Sedoheptulose 1,7-bisphosphate in the cytosol. ATP Sedoheptulose 7 phosphate 1 phosphotransferase (EC 2.7.1.11), encoded by Aeromonas_bestiarum_S24_bc24__testmultiplegenomes.RAST.CDS.2747.
Subsystem: sedoheptulose bisphosphate bypass

- Pyruvate + L-Aspartate 4-semialdehyde => 2 H2O + H+ + 2,3-Dihydrodipicolinate in the cytosol. L Aspartate 4 semialdehyde hydro lyase adding pyruvate and cyclizing (EC 4.2.1.52), encoded by Aeromonas_bestiarum_S24_bc24__testmultiplegenomes.RAST.CDS.1189 or Aeromonas_bestiarum_S24_bc24__testmultiplegenomes.RAST.CDS.4290.
Subsystem: L-lysine biosynthesis I

- H2O + 2 Deoxy D glucose 6 phosphate C6H11O8P => H+ + Phosphate + 2 Deoxy D glucose C6H12O5 in the cytosol. 2 Deoxy D glucose 6 phosphate phosphohydrolase (EC 3.1.3.68), encoded by Aeromonas_bestiarum_S24_bc24__testmultiplegenomes.RAST.CDS.3021.
Subsystem: 2-deoxy-D-glucose 6-phosphate degradation

- FADH2 + 2-Methylprop-2-enoyl-CoA => H+ + FAD + Isobutyryl-CoA in the cytosol. isobutyryl CoA dehydrogenase (EC 1.3.8.-), encoded by Aeromonas_bestiarum_S24_bc24__testmultiplegenomes.RAST.CDS.3064.
Subsystem: L-valine degradation I

- NADP+ + hg <=> H+ + NADPH + Mercury charged 2 in the cytosol. Hg NADP plus oxidoreductase (EC 1.16.1.1), encoded by Aeromonas_bestiarum_S24_bc24__testmultiplegenomes.RAST.CDS.3522.
Subsystem: phenylmercury acetate degradation

- H2O + 5-Oxo-4,5-dihydrofuran-2-acetate => H+ + 3-Oxoadipate in the cytosol. 4 carboxymethylbut 3 en 4 olide enol lactonohydrolase (EC 3.1.1.24), encoded by Aeromonas_bestiarum_S24_bc24__testmultiplegenomes.RAST.CDS.3382 or Aeromonas_bestiarum_S24_bc24__testmultiplegenomes.RAST.CDS.2283 or Aeromonas_bestiarum_S24_bc24__testmultiplegenomes.RAST.CDS.3468.
Subsystem: Benzoate degradation

- H2O + 4-nitrophenyl phosphate(2-) => Phosphate + 4-Nitrophenol in the cytosol. 4 Nitrophenyl phosphate phosphohydrolase (EC 3.1.3.1, 3.1.3.2, 3.1.3.41), encoded by Aeromonas_bestiarum_S24_bc24__testmultiplegenomes.RAST.CDS.2209 or Aeromonas_bestiarum_S24_bc24__testmultiplegenomes.RAST.CDS.2208.
Subsystem: Aminobenzoate degradation

- H2O + Isochorismate => Pyruvate + 2,3-Dihydro-2,3-dihydroxybenzoate in the cytosol. Isochorismate pyruvate hydrolase (EC 3.3.2.1), encoded by Aeromonas_bestiarum_S24_bc24__testmultiplegenomes.RAST.CDS.3142 or (Aeromonas_bestiarum_S24_bc24__testmultiplegenomes.RAST.CDS.1754 or Aeromonas_bestiarum_S24_bc24__testmultiplegenomes.RAST.CDS.2376 or Aeromonas_bestiarum_S24_bc24__testmultiplegenomes.RAST.CDS.4218).
Subsystem: Biosynthesis of siderophore group nonribosomal peptides

- ATP + H2O + Selenide => 2 H+ + Phosphate + AMP + Selenophosphate in the cytosol. ATP selenide water phosphotransferase (EC 2.7.9.3), encoded by Aeromonas_bestiarum_S24_bc24__testmultiplegenomes.RAST.CDS.2911.
Subsystem: Selenocompound metabolism

- H+ + L-2-Amino-3-oxobutanoate => CO2 + Aminoacetone in the cytosol. R03758, encoded by Aeromonas_bestiarum_S24_bc24__testmultiplegenomes.RAST.CDS.197.
Subsystem: aminopropanol phosphate biosynthesis II

- L-Glutamate + L-3-Cyanoalanine <=> H2O + Gamma-Glutamyl-beta-cyanoalanine in the cytosol. 5 Glutamyl peptide amino acid 5 glutamyltransferase (EC 2.3.2.2), encoded by Aeromonas_bestiarum_S24_bc24__testmultiplegenomes.RAST.CDS.1945.
Subsystem: Cyanoamino acid metabolism

- Isopentenyl diphosphate + Farnesyl diphosphate => H+ + Diphosphate + Trans,trans,cis-Geranylgeranyl diphosphate in the cytosol. Farnesyl diphosphate Isopentenyl diphosphate farnesyl cistransferase (EC 2.5.1.-), encoded by Aeromonas_bestiarum_S24_bc24__testmultiplegenomes.RAST.CDS.3962.
Subsystem: rubber biosynthesis

- 2 H+ + NADPH + FMN => NADP+ + Reduced FMN in the cytosol. FMNH2 NADP plus oxidoreductase (EC 1.5.1.-, 1.5.1.29, 1.5.1.38), encoded by Aeromonas_bestiarum_S24_bc24__testmultiplegenomes.RAST.CDS.3234.
Subsystem: Butirosin and neomycin biosynthesis

- ATP + Formate + N1-(5-Phospho-D-ribosyl)glycinamide => H+ + ADP + Phosphate + N2-Formyl-N1-(5-phospho-D-ribosyl)glycinamide in the cytosol. glycinamide ribonucleotide transformylase (EC 2.1.2.-), encoded by Aeromonas_bestiarum_S24_bc24__testmultiplegenomes.RAST.CDS.3020.
Subsystem: superpathway of purine nucleotides de novo biosynthesis II

- NADP+ + Hydroxymethylglutathione <=> H+ + NADPH + S-Formylglutathione in the cytosol. S hydroxymethylglutathione NADP plus oxidoreductase (EC 1.1.1.284), encoded by Aeromonas_bestiarum_S24_bc24__testmultiplegenomes.RAST.CDS.490.
Subsystem: formaldehyde oxidation II (glutathione-dependent)

- S-Adenosyl-L-methionine + Uroporphyrinogen III <=> H+ + S-Adenosyl-L-homocysteine + pre1 in the cytosol. S adenosyl L methionine uroporphyrinogen III C methyltransferase (EC 2.1.1.107), encoded by Aeromonas_bestiarum_S24_bc24__testmultiplegenomes.RAST.CDS.1580 or Aeromonas_bestiarum_S24_bc24__testmultiplegenomes.RAST.CDS.821 or Aeromonas_bestiarum_S24_bc24__testmultiplegenomes.RAST.CDS.1399.
- S-Adenosyl-L-methionine + pre1 <=> S-Adenosyl-L-homocysteine + Dihydrosirohydrochlorin in the cytosol. S adenosyl L methionine precorrin 1 C methyltransferase (EC 2.1.1.107), encoded by Aeromonas_bestiarum_S24_bc24__testmultiplegenomes.RAST.CDS.1399 or Aeromonas_bestiarum_S24_bc24__testmultiplegenomes.RAST.CDS.821 or Aeromonas_bestiarum_S24_bc24__testmultiplegenomes.RAST.CDS.1580.
Subsystem: adenosylcobalamin biosynthesis II (aerobic)

- Isopentenyl diphosphate + Geranylgeranyl diphosphate => H+ + Diphosphate + All trans Pentaprenyl diphosphate in the cytosol. geranylgeranyl diphosphate isopentenyl diphosphate transtransferase (EC 2.5.1.81), encoded by Aeromonas_bestiarum_S24_bc24__testmultiplegenomes.RAST.CDS.4257.
Subsystem: ophiobolin F biosynthesis

- Glycerol [cytosol] <=> Glycerol [extracellular space]. RXN0 1683cemaizeexpGLYCEROL, encoded by Aeromonas_bestiarum_S24_bc24__testmultiplegenomes.RAST.CDS.3405.
Subsystem: glycerol degradation I

- ATP + CoA + Tetradecanoate (n-C14:0) => H+ + Diphosphate + AMP + Tetradecanoyl-CoA (n-C14:0CoA) in the cytosol. acyl coenzyme A ligase (EC 6.2.1.3), encoded by Aeromonas_bestiarum_S24_bc24__testmultiplegenomes.RAST.CDS.2930 or Aeromonas_bestiarum_S24_bc24__testmultiplegenomes.RAST.CDS.4250 or Aeromonas_bestiarum_S24_bc24__testmultiplegenomes.RAST.CDS.2592 or Aeromonas_bestiarum_S24_bc24__testmultiplegenomes.RAST.CDS.4469 or Aeromonas_bestiarum_S24_bc24__testmultiplegenomes.RAST.CDS.1775.
- ATP + CoA + Octadecanoate (n-C18:0) => H+ + Diphosphate + AMP + Stearoyl-CoA (n-C18:0CoA) in the cytosol. acyl coenzyme A ligase (EC 6.2.1.3), encoded by Aeromonas_bestiarum_S24_bc24__testmultiplegenomes.RAST.CDS.2930 or Aeromonas_bestiarum_S24_bc24__testmultiplegenomes.RAST.CDS.4250 or Aeromonas_bestiarum_S24_bc24__testmultiplegenomes.RAST.CDS.4469 or Aeromonas_bestiarum_S24_bc24__testmultiplegenomes.RAST.CDS.2592 or Aeromonas_bestiarum_S24_bc24__testmultiplegenomes.RAST.CDS.1775.
Subsystem: long-chain fatty acid activation

- S-Ribosyl-L-homocysteine => 4,5-dihydroxy-2,3-pentanedione + L-Homocysteine in the cytosol. S ribosylhomocysteine lyase (EC 4.4.1.21), encoded by Aeromonas_bestiarum_S24_bc24__testmultiplegenomes.RAST.CDS.4491.
Subsystem: S-adenosyl-L-methionine cycle I

- ATP + Lipoate => Diphosphate + Lipoyl-AMP(1-) in the cytosol. ATP lipoate adenylyltransferase (EC 2.7.7.63), encoded by Aeromonas_bestiarum_S24_bc24__testmultiplegenomes.RAST.CDS.2030 or Aeromonas_bestiarum_S24_bc24__testmultiplegenomes.RAST.CDS.3860.
- ATP + Lipoate => Diphosphate + Lipoyl-AMP(1-) in the cytosol. ATP lipoate adenylyltransferase (EC 2.7.7.63), encoded by Aeromonas_bestiarum_S24_bc24__testmultiplegenomes.RAST.CDS.2030 or Aeromonas_bestiarum_S24_bc24__testmultiplegenomes.RAST.CDS.3860.
Subsystem: Lipoic acid metabolism

- 3hgcoa <=> Acetate + 7moonlcoa in the cytosol. 3 hydroxy 3 4 methylpent 3 en 1 ylglutaryl CoA acetate lyase 7 methyl 3 oxooct 6 enoyl CoA forming (EC 4.1.3.26, 4.1.3.4), encoded by Aeromonas_bestiarum_S24_bc24__testmultiplegenomes.RAST.CDS.3071.
Subsystem: Geraniol degradation

- ATP + ACP + Decanoate (n-C10:0) => H+ + Diphosphate + AMP + Decanoyl-ACP (n-C10:0ACP) in the cytosol. acyl acyl carrier protein synthetase n C10 0 (EC 6.2.1.20), encoded by Aeromonas_bestiarum_S24_bc24__testmultiplegenomes.RAST.CDS.2880 or Aeromonas_bestiarum_S24_bc24__testmultiplegenomes.RAST.CDS.1598 or Aeromonas_bestiarum_S24_bc24__testmultiplegenomes.RAST.CDS.1599.
Subsystem: 9-decynoate biosynthesis

- ADP [cytosol] + Phosphate [cytosol] + 4 H+ [extracellular space] <=> ATP [cytosol] + H2O [cytosol] + 3 H+ [cytosol]. F1 ATPase (EC 3.6.3.14, 7.1.2.2), encoded by Aeromonas_bestiarum_S24_bc24__testmultiplegenomes.RAST.CDS.636 or Aeromonas_bestiarum_S24_bc24__testmultiplegenomes.RAST.CDS.635 or (Aeromonas_bestiarum_S24_bc24__testmultiplegenomes.RAST.CDS.641 and Aeromonas_bestiarum_S24_bc24__testmultiplegenomes.RAST.CDS.638 and Aeromonas_bestiarum_S24_bc24__testmultiplegenomes.RAST.CDS.639 and Aeromonas_bestiarum_S24_bc24__testmultiplegenomes.RAST.CDS.633 and Aeromonas_bestiarum_S24_bc24__testmultiplegenomes.RAST.CDS.640 and Aeromonas_bestiarum_S24_bc24__testmultiplegenomes.RAST.CDS.637) or Aeromonas_bestiarum_S24_bc24__testmultiplegenomes.RAST.CDS.634.
Subsystem: ATP biosynthesis

- dhor_S + Ubiquinone-8 => Orotate + Ubiquinol-8 in the cytosol. S dihydroorotate quinone oxidoreductase (EC 1.3.3.1, 1.3.5.2), encoded by Aeromonas_bestiarum_S24_bc24__testmultiplegenomes.RAST.CDS.2841.
Subsystem: superpathway of histidine, purine, and pyrimidine biosynthesis

- H2O + Dodecanoyl-CoA (n-C12:0CoA) => H+ + CoA + Dodecanoate (n-C12:0) in the cytosol. lauroyl CoA hydrolase (EC 3.1.2.2), encoded by Aeromonas_bestiarum_S24_bc24__testmultiplegenomes.RAST.CDS.2082.
Subsystem: sporopollenin precursors biosynthesis

- H2O + Stearoyl-CoA (n-C18:0CoA) => H+ + CoA + Octadecanoate (n-C18:0) in the cytosol. Stearoyl CoA hydrolase (EC 3.1.2.2), encoded by Aeromonas_bestiarum_S24_bc24__testmultiplegenomes.RAST.CDS.2082.
Subsystem: Biosynthesis of unsaturated fatty acids

- H+ + Formate => CO2 + Hydrogen in the cytosol. FHLMULTI RXNc, encoded by Aeromonas_bestiarum_S24_bc24__testmultiplegenomes.RAST.CDS.3171 or Aeromonas_bestiarum_S24_bc24__testmultiplegenomes.RAST.CDS.3173 or Aeromonas_bestiarum_S24_bc24__testmultiplegenomes.RAST.CDS.3172 or (Aeromonas_bestiarum_S24_bc24__testmultiplegenomes.RAST.CDS.3174 or Aeromonas_bestiarum_S24_bc24__testmultiplegenomes.RAST.CDS.3175).
Subsystem: mixed acid fermentation

- Glycerol 3-phosphate + Ubiquinone-8 => Dihydroxyacetone phosphate + Ubiquinol-8 in the cytosol. sn glycerol 3 phosphate ubiquinone 8 oxidoreductase (EC 1.1.5.3, 1.1.99.5), encoded by Aeromonas_bestiarum_S24_bc24__testmultiplegenomes.RAST.CDS.3402 or Aeromonas_bestiarum_S24_bc24__testmultiplegenomes.RAST.CDS.2675 or (Aeromonas_bestiarum_S24_bc24__testmultiplegenomes.RAST.CDS.2677 and Aeromonas_bestiarum_S24_bc24__testmultiplegenomes.RAST.CDS.2676).
- Glycerol 3-phosphate + 2-Demethylmenaquinone 8 => Dihydroxyacetone phosphate + 2-Demethylmenaquinol 8 in the cytosol. anaerobic glycerol 3 phosphate dehydrogenase (EC 1.1.5.3, 1.1.99.5), encoded by Aeromonas_bestiarum_S24_bc24__testmultiplegenomes.RAST.CDS.3402 or (Aeromonas_bestiarum_S24_bc24__testmultiplegenomes.RAST.CDS.2677 and Aeromonas_bestiarum_S24_bc24__testmultiplegenomes.RAST.CDS.2676).
Subsystem: glycerol-3-phosphate to cytochrome bo oxidase electron transfer

- 3 H+ + ADP-L-glycero-D-manno-heptose + KDO(2)-lipid (A) <=> ADP + Heptosyl-kdo2-lipidA in the cytosol. RXN0 5118c (EC 2.4.-.-), encoded by Aeromonas_bestiarum_S24_bc24__testmultiplegenomes.RAST.CDS.2654.
- ADP-L-glycero-D-manno-heptose + Heptosyl-kdo2-lipidA <=> ADP + Heptosyl-heptosyl-kdo2-lipidA in the cytosol. RXN0 5061c (EC 2.-.-.-), encoded by Aeromonas_bestiarum_S24_bc24__testmultiplegenomes.RAST.CDS.581 or Aeromonas_bestiarum_S24_bc24__testmultiplegenomes.RAST.CDS.528 or Aeromonas_bestiarum_S24_bc24__testmultiplegenomes.RAST.CDS.530.
Subsystem: Lipid A-core biosynthesis (E. coli K-12)

- D-Lactate + Ubiquinone-8 => Pyruvate + Ubiquinol-8 in the cytosol. DLACTDEHYDROGFAD RXNcmetaexpCPD 9956 (EC 1.1.-.-, 1.1.2.4, 1.1.5.-), encoded by Aeromonas_bestiarum_S24_bc24__testmultiplegenomes.RAST.CDS.797.
Subsystem: superpathway of methylglyoxal degradation

- H+ + NADH + Ubiquinone-8 => NAD+ + Ubiquinol-8 in the cytosol. dihydronicotinamide adenine dinucleotide coenzyme Q reductase (EC 1.6.5.2, 1.6.5.3, 1.6.5.9), encoded by (Aeromonas_bestiarum_S24_bc24__testmultiplegenomes.RAST.CDS.2484 or Aeromonas_bestiarum_S24_bc24__testmultiplegenomes.RAST.CDS.875) or Aeromonas_bestiarum_S24_bc24__testmultiplegenomes.RAST.CDS.4474 or Aeromonas_bestiarum_S24_bc24__testmultiplegenomes.RAST.CDS.1357.
- Succinate + Ubiquinone-8 => Fumarate + Ubiquinol-8 in the cytosol. fumarate reductase complex ie FRD involved in anaerobic respiration repressed in aerobic respiration (EC 1.3.5.1, 1.3.99.1), encoded by Aeromonas_bestiarum_S24_bc24__testmultiplegenomes.RAST.CDS.1784 or (Aeromonas_bestiarum_S24_bc24__testmultiplegenomes.RAST.CDS.2626 and Aeromonas_bestiarum_S24_bc24__testmultiplegenomes.RAST.CDS.2625 and Aeromonas_bestiarum_S24_bc24__testmultiplegenomes.RAST.CDS.1781 and Aeromonas_bestiarum_S24_bc24__testmultiplegenomes.RAST.CDS.1782) or Aeromonas_bestiarum_S24_bc24__testmultiplegenomes.RAST.CDS.2628 or Aeromonas_bestiarum_S24_bc24__testmultiplegenomes.RAST.CDS.2627 or Aeromonas_bestiarum_S24_bc24__testmultiplegenomes.RAST.CDS.1783.
Subsystem: aerobic respiration I (cytochrome c)

- Acetyl-CoA + Spermidine => H+ + CoA + N1-Acetylspermidine in the cytosol. SPERMACTRAN RXNc (EC 2.3.1.57), encoded by Aeromonas_bestiarum_S24_bc24__testmultiplegenomes.RAST.CDS.2344.
Subsystem: spermine and spermidine degradation I

- ATP [cytosol] + H2O [cytosol] + Tungstate [extracellular space] => H+ [cytosol] + ADP [cytosol] + Phosphate [cytosol] + Tungstate [cytosol]. tungstate transport via ABC system periplasm (EC 7.3.2.g), encoded by Aeromonas_bestiarum_S24_bc24__testmultiplegenomes.RAST.CDS.1915 or Aeromonas_bestiarum_S24_bc24__testmultiplegenomes.RAST.CDS.1916 or Aeromonas_bestiarum_S24_bc24__testmultiplegenomes.RAST.CDS.1917.
Subsystem: bis(tungstenpterin) cofactor biosynthesis

- Glycerol 3-phosphate + Stearoyl-CoA (n-C18:0CoA) => CoA + 1-octadecanoyl-sn-glycerol 3-phosphate in the cytosol. acyl CoA sn glycerol 3 phosphate 1 O acyltransferase (EC 2.3.1.15), encoded by Aeromonas_bestiarum_S24_bc24__testmultiplegenomes.RAST.CDS.515.
Subsystem: superpathway of phospholipid biosynthesis I (bacteria)

- 2 H+ + 2-Methyl-4-amino-5-hydroxymethylpyrimidine diphosphate + 2-[(2R,5Z)-2-Carboxy-4-methylthiazol-5(2H)-ylidene]ethyl phosphate => Diphosphate + CO2 + Thiamin monophosphate in the cytosol. thiamin phosphate synthase (EC 2.5.1.3), encoded by Aeromonas_bestiarum_S24_bc24__testmultiplegenomes.RAST.CDS.260.
Subsystem: thiamine diphosphate biosynthesis I (E. coli)

- Octanoyl-ACP (n-C8:0ACP) + Gcv-H <=> H+ + ACP + N(6)-octanoyl-L-lysine residue in the cytosol. octanoyl GcvH transferase (EC 2.3.1.181), encoded by Aeromonas_bestiarum_S24_bc24__testmultiplegenomes.RAST.CDS.1734.
Subsystem: lipoate biosynthesis and incorporation III (Bacillus)

- Hydrogen peroxide + 6-Amino-2-oxohexanoate => H2O + CO2 + 5-Aminopentanoate in the cytosol. RXN 8243c, encoded by unknown gene.
Subsystem: L-lysine degradation VII

- Diphosphate + Adenylated-ThiS-Proteins => ATP + C-terminal Gly-Gly residue in the cytosol. ATP ThiS adenylyltransferase (EC 2.7.7.73, 2.7.7.M15), encoded by Aeromonas_bestiarum_S24_bc24__testmultiplegenomes.RAST.CDS.259.
- 2 H2O + H+ + 2-[(2R,5Z)-2-Carboxy-4-methylthiazol-5(2H)-ylidene]ethyl phosphate + C-terminal Gly-Gly residue => 1-deoxy-D-xylulose 5-phosphate + imogly + C-terminal Gly-NH-CH(2)-C(O)SH residue in the cytosol. thiazole synthase (EC 2.8.1.10), encoded by Aeromonas_bestiarum_S24_bc24__testmultiplegenomes.RAST.CDS.257.
Subsystem: thiazole biosynthesis II (aerobic bacteria)

- GTP + Mo-molybdopterin <=> Diphosphate + MGD in the cytosol. MobA (EC 2.7.7.77), encoded by Aeromonas_bestiarum_S24_bc24__testmultiplegenomes.RAST.CDS.1914.
Subsystem: guanylyl molybdenum cofactor biosynthesis

- Phosphate + Maltotetraose => D-Glucose 1-phosphate + Maltotriose in the cytosol. maltodextrin phosphorylase (EC 2.4.1.1), encoded by Aeromonas_bestiarum_S24_bc24__testmultiplegenomes.RAST.CDS.2705.
Subsystem: glycogen degradation I

- CTP + Mo-molybdopterin <=> Diphosphate + MCD in the cytosol. molybdenum cofactor cytidylyltransferase (EC 2.7.7.76), encoded by Aeromonas_bestiarum_S24_bc24__testmultiplegenomes.RAST.CDS.2967.
Subsystem: cytidylyl molybdenum cofactor biosynthesis

- UDP-2-acetamido-2,6-dideoxy-beta-L-talose <=> UDP-2-acetamido-2,6-dideoxy-L-galactose(2-) in the cytosol. UDP 2 acetamido 2 6 dideoxy beta L talose 2 epimerase (EC 5.1.3.28), encoded by Aeromonas_bestiarum_S24_bc24__testmultiplegenomes.RAST.CDS.2110.
Subsystem: UDP-N-acetyl-beta-L-fucosamine biosynthesis

- L-Lysine + 8-Amino-7-oxononanoate <=> 7,8-Diaminononanoate + L 2 Aminoadipate 6 semialdehyde in the cytosol. L lysine 8 amino 7 oxononanoate aminotransferase (EC 2.6.1.105), encoded by Aeromonas_bestiarum_S24_bc24__testmultiplegenomes.RAST.CDS.3585.
Subsystem: biotin biosynthesis II

- H+ + M02488 + Mo-molybdopterin <=> H2O + bis(molybdenum cofactor) in the cytosol. R_rxn41683, encoded by Aeromonas_bestiarum_S24_bc24__testmultiplegenomes.RAST.CDS.1914.
- 2 GTP + bis(molybdenum cofactor) <=> 2 Diphosphate + bis(guanylyl molybdopterin) cofactor in the cytosol. R_rxn44539 (EC 2.7.7.77), encoded by Aeromonas_bestiarum_S24_bc24__testmultiplegenomes.RAST.CDS.1914.
Subsystem: bis(guanylyl molybdenum cofactor) biosynthesis

- NADPH + S-Adenosyl-L-methionine + L-Tyrosine <=> NADP+ + L-Methionine + 5'-Deoxyadenosine + imogly + P-Cresol in the cytosol. R_rxn42709 (EC 4.1.99.19), encoded by Aeromonas_bestiarum_S24_bc24__testmultiplegenomes.RAST.CDS.256.
Subsystem: thiazole biosynthesis I (facultative anaerobic bacteria)

- H2O + 1-hydroxy-2-methyl-2-(E)-butenyl 4-diphosphate + Oxidized-flavodoxins <=> 2 H+ + 2-C-methyl-D-erythritol 2,4-cyclodiphosphate + Reduced-flavodoxins in the cytosol. R_rxn43581 (EC 1.17.7.3), encoded by Aeromonas_bestiarum_S24_bc24__testmultiplegenomes.RAST.CDS.3280.
Subsystem: methylerythritol phosphate pathway I

- H2O + 2 Oxidized ferredoxin + Formyl-methanofurans <=> H+ + CO2 + 2 Reduced ferredoxin + Methanofurans in the cytosol. R_rxn46184 (EC 1.2.7.12), encoded by Aeromonas_bestiarum_S24_bc24__testmultiplegenomes.RAST.CDS.2187.
Subsystem: methanogenesis from H2 and CO2

- Reduced FMN + DMAP <=> Phosphate + 3,3,4,5-tetramethyl-7-[(2S,3S,4R)-2,3,4-trihydroxy-5-(phosphonatooxy)pentyl]-2,3-dihydro-1H,7H-naphtho[1,8-fg]pteridine-9,11(8H,10H)-dione in the cytosol. R_rxn46694 (EC 2.5.1.129), encoded by Aeromonas_bestiarum_S24_bc24__testmultiplegenomes.RAST.CDS.1421.
Subsystem: prenylated FMNH2 biosynthesis